Phosphatidylethanolamine biosynthesis in Thalassiosira pseudonana

Class: Phospholipid metabolism. Proteins placed by automatic annotation (unreviewed entries).

Other members. Genes: THAPSDRAFT_20823 (B8BQX1), THAPSDRAFT_35017 (B8C5Y1), THAPSDRAFT_42946 (B8CET0)
